Pathway: C5-Branched dibasic acid metabolism - Providencia xihuensis
KEGG pathway pxh00660
Organism: Providencia xihuensis (Prokaryotes > Bacteria > Enterobacteria > Providencia)
Genes are placed on KEGG's reference pathway by orthology. The organism may not use every step.
Only part of this genome's gene assignments is listed here.
Class: Metabolism > Carbohydrate metabolism

Isoleucine biosynthesis, pyruvate => 2-oxobutanoate (module M00535, partly present):
1. Pyruvate => (R)-2-Methylmalate. Reaction R07399.
2. (R)-2-Methylmalate <=> 2-Methylmaleate. (R)-2-Methylmalate <=> 2-Methylmaleate + H2O (R03896, EC 4.2.1.35). Catalysed by 3-isopropylmalate/(R)-2-methylmalate dehydratase large subunit: leuC (ACE2AL_06420); 3-isopropylmalate/(R)-2-methylmalate dehydratase small subunit: leuD (ACE2AL_06415).
3. 2-Methylmaleate <=> D-erythro-3-Methylmalate. 2-Methylmaleate + H2O <=> D-erythro-3-Methylmalate (R03898, EC 4.2.1.35). Catalysed by 3-isopropylmalate/(R)-2-methylmalate dehydratase large subunit: leuC; 3-isopropylmalate/(R)-2-methylmalate dehydratase small subunit: leuD.
4. D-erythro-3-Methylmalate <=> 2-Oxobutanoate. 2-Oxobutanoate + CO2 + NADH + H+ <=> D-erythro-3-Methylmalate + NAD+ (R00994, EC 1.1.1.85). Catalysed by 3-isopropylmalate dehydrogenase: leuB (ACE2AL_06425).

Further reactions:
* Pyruvate => (S)-2-Acetolactate. (S)-2-Acetolactate + CO2 <=> 2 Pyruvate (R00226, EC 2.2.1.6). Catalysed by acetolactate synthase I/III small subunit: ilvN (ACE2AL_02570), ilvN (ACE2AL_06450); acetolactate synthase II small subunit: ilvM (ACE2AL_19305).
* Itaconate <=> Itaconyl-CoA. ATP + Itaconate + CoA <=> ADP + Orthophosphate + Itaconyl-CoA (R02404, EC 6.2.1.5). Catalysed by succinyl-CoA synthetase alpha subunit: sucD (ACE2AL_15085); succinyl-CoA synthetase beta subunit: sucC (ACE2AL_15090).
